A KEGG organism pathway
Organism: Acidovorax ebreus (Prokaryotes > Bacteria > Betaproteobacteria > Diaphorobacter)
Derived from the reference map by orthology, which does not show that the pathway is active here.

## Reactions
- L-Tyrosine => L-Tyrosyl-tRNA(Tyr). ATP + L-Tyrosine + tRNA(Tyr) <=> AMP + Diphosphate + L-Tyrosyl-tRNA(Tyr) (R02918, EC 6.1.1.1). Catalysed by tyrosyl-tRNA synthetase: Dtpsy_0611.
- L-Alanine => L-Alanyl-tRNA. ATP + L-Alanine + tRNA(Ala) <=> AMP + Diphosphate + L-Alanyl-tRNA (R03038, EC 6.1.1.7). Catalysed by alanyl-tRNA synthetase: Dtpsy_1779.
- L-Arginine => L-Arginyl-tRNA(Arg). ATP + L-Arginine + tRNA(Arg) <=> AMP + Diphosphate + L-Arginyl-tRNA(Arg) (R03646, EC 6.1.1.19). Catalysed by arginyl-tRNA synthetase: Dtpsy_0332.
- L-Asparaginyl-tRNA(Asn) => L-Aspartyl-tRNA(Asn). L-Asparaginyl-tRNA(Asn) + L-Glutamate + Orthophosphate + ADP <=> L-Aspartyl-tRNA(Asn) + L-Glutamine + ATP + H2O (R04212, EC 6.3.5.6). Catalysed by aspartyl-tRNA(Asn)/glutamyl-tRNA(Gln) amidotransferase subunit A: Dtpsy_0231, Dtpsy_0815, Dtpsy_1222; aspartyl-tRNA(Asn)/glutamyl-tRNA(Gln) amidotransferase subunit B: Dtpsy_0230; aspartyl-tRNA(Asn)/glutamyl-tRNA(Gln) amidotransferase subunit C: Dtpsy_0232.
- L-Cysteine => L-Cysteinyl-tRNA(Cys). ATP + L-Cysteine + tRNA(Cys) <=> AMP + Diphosphate + L-Cysteinyl-tRNA(Cys) (R03650, EC 6.1.1.16). Catalysed by cysteinyl-tRNA synthetase: Dtpsy_2091.
- L-Glutamine => Glutaminyl-tRNA. ATP + L-Glutamine + tRNA(Gln) <=> AMP + Diphosphate + Glutaminyl-tRNA (R03652, EC 6.1.1.18). Catalysed by glutaminyl-tRNA synthetase: Dtpsy_2106.
- Glutaminyl-tRNA => L-Glutamyl-tRNA(Gln). Glutaminyl-tRNA + L-Glutamate + Orthophosphate + ADP <=> L-Glutamyl-tRNA(Gln) + L-Glutamine + ATP + H2O (R03905, EC 6.3.5.7). Catalysed by aspartyl-tRNA(Asn)/glutamyl-tRNA(Gln) amidotransferase subunit A: Dtpsy_0231, Dtpsy_0815, Dtpsy_1222; aspartyl-tRNA(Asn)/glutamyl-tRNA(Gln) amidotransferase subunit B: Dtpsy_0230; aspartyl-tRNA(Asn)/glutamyl-tRNA(Gln) amidotransferase subunit C: Dtpsy_0232.
- Glycine => Glycyl-tRNA(Gly). ATP + Glycine + tRNA(Gly) <=> AMP + Diphosphate + Glycyl-tRNA(Gly) (R03654, EC 6.1.1.14). Catalysed by glycyl-tRNA synthetase alpha chain: Dtpsy_0543; glycyl-tRNA synthetase beta chain: Dtpsy_0544.
- L-Histidine => L-Histidyl-tRNA(His). ATP + L-Histidine + tRNA(His) <=> AMP + Diphosphate + L-Histidyl-tRNA(His) (R03655, EC 6.1.1.21). Catalysed by histidyl-tRNA synthetase: Dtpsy_1091.
- L-Isoleucine => L-Isoleucyl-tRNA(Ile). ATP + L-Isoleucine + tRNA(Ile) <=> AMP + Diphosphate + L-Isoleucyl-tRNA(Ile) (R03656, EC 6.1.1.5). Catalysed by isoleucyl-tRNA synthetase: Dtpsy_2735.
- L-Leucine => L-Leucyl-tRNA. ATP + L-Leucine + tRNA(Leu) <=> AMP + Diphosphate + L-Leucyl-tRNA (R03657, EC 6.1.1.4). Catalysed by leucyl-tRNA synthetase: Dtpsy_3266.
- L-Lysine => L-Lysyl-tRNA. ATP + L-Lysine + tRNA(Lys) <=> AMP + Diphosphate + L-Lysyl-tRNA (R03658, EC 6.1.1.6). Catalysed by lysyl-tRNA synthetase, class II: Dtpsy_2603.
- L-Methionine => L-Methionyl-tRNA. ATP + L-Methionine + tRNA(Met) <=> AMP + Diphosphate + L-Methionyl-tRNA (R03659, EC 6.1.1.10). Catalysed by methionyl-tRNA synthetase: Dtpsy_2806.
- L-Methionyl-tRNA + 10-Formyltetrahydrofolate <=> Tetrahydrofolate + N-Formylmethionyl-tRNA (R03940, EC 2.1.2.9). Catalysed by methionyl-tRNA formyltransferase: Dtpsy_3398.
- L-Phenylalanine => L-Phenylalanyl-tRNA(Phe). ATP + L-Phenylalanine + tRNA(Phe) <=> AMP + Diphosphate + L-Phenylalanyl-tRNA(Phe) (R03660, EC 6.1.1.20). Catalysed by phenylalanyl-tRNA synthetase alpha chain: Dtpsy_1452; phenylalanyl-tRNA synthetase beta chain: Dtpsy_1453.
- L-Proline => L-Prolyl-tRNA(Pro). ATP + L-Proline + tRNA(Pro) <=> AMP + Diphosphate + L-Prolyl-tRNA(Pro) (R03661, EC 6.1.1.15). Catalysed by prolyl-tRNA synthetase: Dtpsy_0775.
- L-Serine => L-Seryl-tRNA(Ser). ATP + L-Serine + tRNA(Ser) <=> AMP + Diphosphate + L-Seryl-tRNA(Ser) (R03662, EC 6.1.1.11). Catalysed by seryl-tRNA synthetase: Dtpsy_2772.
- L-Threonine => L-Threonyl-tRNA(Thr). ATP + L-Threonine + tRNA(Thr) <=> AMP + Diphosphate + L-Threonyl-tRNA(Thr) (R03663, EC 6.1.1.3). Catalysed by threonyl-tRNA synthetase: Dtpsy_1448.
- L-Tryptophan => L-Tryptophanyl-tRNA(Trp). ATP + L-Tryptophan + tRNA(Trp) <=> AMP + Diphosphate + L-Tryptophanyl-tRNA(Trp) (R03664, EC 6.1.1.2). Catalysed by tryptophanyl-tRNA synthetase: Dtpsy_2771.
- L-Valine => L-Valyl-tRNA(Val). ATP + L-Valine + tRNA(Val) <=> AMP + Diphosphate + L-Valyl-tRNA(Val) (R03665, EC 6.1.1.9). Catalysed by valyl-tRNA synthetase: Dtpsy_2382.
- L-Aspartate => L-Aspartyl-tRNA(Asp). tRNA(Asp) + L-Aspartate + ATP <=> L-Aspartyl-tRNA(Asp) + Diphosphate + AMP (R05577, EC 6.1.1.12). Catalysed by aspartyl-tRNA synthetase: Dtpsy_0803.
- L-Glutamate => L-Glutamyl-tRNA(Glu). tRNA(Glu) + L-Glutamate + ATP <=> L-Glutamyl-tRNA(Glu) + Diphosphate + AMP (R05578, EC 6.1.1.17). Catalysed by glutamyl-tRNA synthetase: Dtpsy_2224.
- L-Serine => L-Seryl-tRNA(Sec). ATP + L-Serine + tRNA(Sec) <=> AMP + Diphosphate + L-Seryl-tRNA(Sec) (R08218, EC 6.1.1.11). Catalysed by seryl-tRNA synthetase: Dtpsy_2772.

## Other genes on the map
- Dtpsy_R0041: tRNA-Ala [K14218]
- Dtpsy_R0044: tRNA-Ala [K14218]
- Dtpsy_R0013: tRNA-Ala [K14218]
- Dtpsy_R0056: tRNA-Ala [K14218]
- Dtpsy_R0067: tRNA-Ala [K14218]
- Dtpsy_R0024: tRNA-Arg [K14219]
- Dtpsy_R0001: tRNA-Arg [K14219]
- Dtpsy_R0050: tRNA-Arg [K14219]
- Dtpsy_R0007: tRNA-Arg [K14219]
- Dtpsy_R0031: tRNA-Asn [K14220]
- Dtpsy_R0030: tRNA-Asn [K14220]
- Dtpsy_R0039: tRNA-Asp [K14221]
- Dtpsy_R0042: tRNA-Asp [K14221]
- Dtpsy_R0019: tRNA-Cys [K14222]
- Dtpsy_R0005: tRNA-Gln [K14223]
- Dtpsy_R0040: tRNA-Glu [K14224]
- Dtpsy_R0043: tRNA-Glu [K14224]
- Dtpsy_R0062: tRNA-Gly [K14225]
- Dtpsy_R0018: tRNA-Gly [K14225]
- Dtpsy_R0020: tRNA-Gly [K14225]
- Dtpsy_R0034: tRNA-Gly [K14225]
- Dtpsy_R0023: tRNA-His [K14226]
- Dtpsy_R0012: tRNA-Ile [K14227]
- Dtpsy_R0068: tRNA-Ile [K14227]
- Dtpsy_R0057: tRNA-Ile [K14227]
- Dtpsy_R0017: tRNA-Leu [K14228]
- Dtpsy_R0046: tRNA-Leu [K14228]
- Dtpsy_R0008: tRNA-Leu [K14228]
- Dtpsy_R0025: tRNA-Leu [K14228]
- Dtpsy_R0026: tRNA-Leu [K14228]
- Dtpsy_R0021: tRNA-Leu [K14228]
- Dtpsy_R0036: tRNA-Lys [K14229]
- Dtpsy_R0048: tRNA-Lys [K14229]
- Dtpsy_R0051: tRNA-Met [K14230]
- Dtpsy_R0006: tRNA-Met [K14230]
- Dtpsy_R0002: tRNA-Met [K14230]
- Dtpsy_R0059: tRNA-Phe [K14231]
- Dtpsy_R0004: tRNA-Pro [K14232]
- Dtpsy_R0028: tRNA-Pro [K14232]
- Dtpsy_R0037: tRNA-Pro [K14232]
- Dtpsy_R0038: tRNA-Ser [K14233]
- Dtpsy_R0035: tRNA-Ser [K14233]
- Dtpsy_R0049: tRNA-Ser [K14233]
- Dtpsy_R0010: tRNA-Ser [K14233]
- Dtpsy_R0061: tRNA-Thr [K14234]
- Dtpsy_R0003: tRNA-Thr [K14234]
- Dtpsy_R0045: tRNA-Thr [K14234]
- Dtpsy_R0060: tRNA-Trp [K14235]
- Dtpsy_R0063: tRNA-Tyr [K14236]
- Dtpsy_R0032: tRNA-Val [K14237]
- Dtpsy_R0033: tRNA-Val [K14237]
- Dtpsy_R0022: tRNA-Val [K14237]
- Dtpsy_R0047: tRNA-Val [K14237]

This pathway is Aminoacyl-tRNA biosynthesis - Acidovorax ebreus.
KEGG pathway dia00970
Class: Genetic Information Processing > Translation
